Organism: Fusarium zealandicum. Proteins placed by automatic annotation (unreviewed entries).

Sub-pathway: CTP from UDP
Step 2 of 2: CTP synthase (glutamine hydrolyzing) (EC 6.3.4.2). Genes: FZEAL_546 (A0A8H4UUI8)
  UTP + L-glutamine + ATP + H2O = CTP + L-glutamate + ADP + phosphate + 2 H(+) [RHEA:26426]

Pathway: CTP biosynthesis via de novo pathway (pyrimidine metabolism) in Fusarium zealandicum.
